Hydrogen sulfide biosynthesis in Cytophaga hutchinsonii ATCC 33406

Class: Sulfur metabolism. Proteins placed by automatic annotation (unreviewed entries).

Sub-pathway: sulfite from sulfate
Step 2 of 3: adenylyl-sulfate kinase (EC 2.7.1.25). Genes: cysC (CHU_0637, A0A6N4SNR3)
  adenosine 5'-phosphosulfate + ATP = 3'-phosphoadenylyl sulfate + ADP + H(+) [RHEA:24152]
